A KEGG organism pathway
Organism: Pseudarthrobacter sp. NIBRBAC000502771 (Prokaryotes > Bacteria > Actinomycetota > Pseudarthrobacter)
Derived from the reference map by orthology, which does not show that the pathway is active here.

Reactions:
  L-Tyrosine <=> 3-(4-Hydroxyphenyl)pyruvate. L-Tyrosine + 2-Oxoglutarate <=> 3-(4-Hydroxyphenyl)pyruvate + L-Glutamate (R00734, EC 2.6.1.1, 2.6.1.9). Catalysed by aspartate aminotransferase: NIBR502771_03330, NIBR502771_10740, NIBR502771_18535; histidinol-phosphate aminotransferase: NIBR502771_05960, hisC (NIBR502771_07650), NIBR502771_18315, hisC (NIBR502771_20420).
  2-Hydroxy-5-carboxymethylmuconate semialdehyde <=> 5-Carboxymethyl-2-hydroxymuconate. 2-Hydroxy-5-carboxymethylmuconate semialdehyde + NAD+ + H2O <=> 5-Carboxymethyl-2-hydroxymuconate + NADH + H+ (R04418, EC 1.2.1.60). Catalysed by 5-carboxymethyl-2-hydroxymuconic-semialdehyde dehydrogenase: hpaE (NIBR502771_07010).
  Tyramine => 4-Hydroxyphenylacetaldehyde. Tyramine + H2O + Oxygen <=> 4-Hydroxyphenylacetaldehyde + Ammonia + Hydrogen peroxide (R02382, EC 1.4.3.21). Catalysed by primary-amine oxidase: NIBR502771_07115.
  2,5-Dihydroxybenzoate => Maleylpyruvate. 2,5-Dihydroxybenzoate + Oxygen <=> Maleylpyruvate (R02656, EC 1.13.11.4). Catalysed by gentisate 1,2-dioxygenase: NIBR502771_01570.
  Maleylpyruvate <=> 3-Fumarylpyruvate (R03868, EC 5.2.1.4). Catalysed by maleylpyruvate isomerase: NIBR502771_01580, NIBR502771_06670, NIBR502771_18155.
  3-Fumarylpyruvate => Pyruvate + Fumarate. 3-Fumarylpyruvate + H2O <=> Fumarate + Pyruvate (R01085, EC 3.7.1.5). Catalysed by acylpyruvate hydrolase: NIBR502771_01575.
  2-Hydroxyhepta-2,4-dienedioate => 2,4-Dihydroxyhept-2-enedioate. 2-Hydroxyhepta-2,4-dienedioate + H2O <=> 2,4-Dihydroxyhept-2-enedioate (R06897, EC 4.2.1.-). Catalysed by 2-oxo-hept-3-ene-1,7-dioate hydratase: hpaH (NIBR502771_07000).
  2,4-Dihydroxyhept-2-enedioate => Succinate semialdehyde. Succinate semialdehyde + Pyruvate <=> 2,4-Dihydroxyhept-2-enedioate (R01647, EC 4.1.2.52). Catalysed by 4-hydroxy-2-oxoheptanedioate aldolase: NIBR502771_06995.
  Succinate semialdehyde => Succinate. Succinate semialdehyde + NAD+ + H2O <=> Succinate + NADH + H+ (R00713, EC 1.2.1.16). Catalysed by succinate-semialdehyde dehydrogenase / glutarate-semialdehyde dehydrogenase: NIBR502771_06990, NIBR502771_17210, NIBR502771_19445.
  Succinate semialdehyde => Succinate. Succinate semialdehyde + NADP+ + H2O <=> Succinate + NADPH + H+ (R00714, EC 1.2.1.16, 1.2.1.79). Catalysed by succinate-semialdehyde dehydrogenase / glutarate-semialdehyde dehydrogenase: NIBR502771_06990, NIBR502771_17210, NIBR502771_19445.
  2-Oxohept-3-enedioate => 2,4-Dihydroxyhept-2-enedioate. 2-Oxohept-3-enedioate + H2O <=> 2,4-Dihydroxyhept-2-enedioate (R04132, EC 4.2.1.-). Catalysed by 2-oxo-hept-3-ene-1,7-dioate hydratase: hpaH.
  Dopamine => 3,4-Dihydroxyphenylacetaldehyde. Dopamine + H2O + Oxygen <=> 3,4-Dihydroxyphenylacetaldehyde + Ammonia + Hydrogen peroxide (R04300, EC 1.4.3.21). Catalysed by primary-amine oxidase: NIBR502771_07115.
  3,4-Dihydroxyphenylethyleneglycol <=> 3,4-Dihydroxymandelaldehyde. 3,4-Dihydroxyphenylethyleneglycol + NAD+ <=> 3,4-Dihydroxymandelaldehyde + NADH + H+ (R04880, EC 1.1.1.1). Catalysed by alcohol dehydrogenase, propanol-preferring: NIBR502771_01460, NIBR502771_07920, adhP (NIBR502771_10325), NIBR502771_12350.

This pathway is Tyrosine metabolism - Pseudarthrobacter sp. NIBRBAC000502771.
KEGG pathway psni00350
Class: Metabolism > Amino acid metabolism
